MapMan bin: RNA processing > mRNA silencing > miRNA pathway > miRNA biogenesis > DCL1-HYL1 miRNA biogenesis complex > endoribonuclease component DCL1
Species: Manihot esculenta
Database: MapMan bin assignment (MapMan store resource 540)
Identifier: 16.5.2.1.1.1
Parent bin: RNA processing > mRNA silencing > miRNA pathway > miRNA biogenesis > DCL1-HYL1 miRNA biogenesis complex

Genes assigned to this bin (1):
- LOC110615528 (endoribonuclease Dicer homolog 1)
